NBN: predicted functional interactions
Reactome functional interaction network. Organism: Homo sapiens.

- NBN has a predicted functional interaction (classifier score) with CDK9 (0.92), LIG4 (0.93), MDM2 (0.93), MSH2 (0.89), MSH6 (0.92), NABP2 (0.92), PML (0.89), PRKDC (0.93), RAD18 (0.89), RECQL4 (0.89), RECQL5 (0.89), RFC1 (0.95), RRM2B (0.92), TERF1 (0.92), USP7 (0.92), WDHD1 (0.89).